Type IV secretion system in Latilactobacillus sakei CBA3614

Genome GCF_009676365.1 (Bacilli); 2 of 18 orthologous groups present.

- VirB4, Type IV secretion system ATPase VirB4 (COG3451): GJ664_RS09805 (WP_154255301.1, 671 aa)
- VirD4, Type IV secretion/DNA transfer system ATPase VirD4/TraG/TraD (COG3505): GJ664_RS09835 (WP_039098906.1, 516 aa)
Not found in this genome: VirB1 (COG6031), VirB2 (COG3838), VirB3 (COG3702), VirB5 (COG6032), VirB6 (COG3704), VirB7 (COG6033), VirB8 (COG3736), VirB9 (COG3504), VirB10 (COG2948), VirB11 (COG0630), VirD2 (COG3843), VirJ (COG3946), TraF (COG4959), TrbD (COG5268), TrbF (COG3701), TrbL (COG3846)
